One subsystem of EMBL GEMs Nocardia amikacinitolerans NBRC 108937, a genome-scale metabolic model of Nocardia amikacinitolerans NBRC 108937: 3 reactions and 2 genes.
The model file names no subsystems; reactions are grouped by the subsystem or pathway that their identifiers have in BiGG, VMH, KEGG or MetaCyc, so a group may be only a fragment of its pathway.

1. FMN reductase  NADPH dependent
   FMN + H+ + Nicotinamide adenine dinucleotide phosphate - reduced → Nicotinamide adenine dinucleotide phosphate + Flavin mononucleotide reduced  (cytosol)

2. Menauinol oxidase  72 protons
   4 H+ [cytosol] + 0.5 O2 [cytosol] + Menaquinol 7 [cytosol] → H2O [cytosol] + 4 H+ [extracellular space] + Menaquinone 7 [cytosol]

3. NADH dehydrogenase  Menaquinone 7  no proton
   H+ + Nicotinamide adenine dinucleotide - reduced + Menaquinone 7 → Nicotinamide adenine dinucleotide + Menaquinol 7  (cytosol)
   Genes: WP_067778081.1 or WP_067781621.1

Genes: WP_067778081.1, WP_067781621.1

Subsystem: Membrane bioenergetics